Organism: Tarenaya hassleriana
Source: SpiderflowerCyc enzyme list, placed on PMN pathways by enzyme name (computationally predicted pathway/genome database)

Steps:
1. chitin + H2O => 2 chitodextrin (EC 3.2.1.14)
   enzyme: endochitinase, encoded by LOC104812912, LOC104815914, LOC104816920, LOC104820478, LOC104821378, LOC104824946, LOC104801329, LOC104802227, LOC104803952, LOC104803969, LOC104803978, LOC104806128, LOC104806213, LOC104820550

Genes (14): LOC104812912, LOC104815914, LOC104816920, LOC104820478, LOC104821378, LOC104824946, LOC104801329, LOC104802227, LOC104803952, LOC104803969, LOC104803978, LOC104806128, LOC104806213, LOC104820550

This is the pathway chitin degradation III (carnivorous plants)

Identifier: PWY-6814
Pathway class: Chitin Degradation
Evidence in the reference record: computational

Summary (from the reference record of this pathway):
A few plants have specialized their physiology to consume and digest insects as a source of nutrients [PMID 20009546]. There are several species of such carnivorous plants, Nepenthes popularly known as the pitcher plant is one such plant. The pitchers are specialized morphological adaptations geared to trap, retain and digest insects [PMID 21135573]. The pitcher contains fluids rich in digestive enzymes and is highly acidic. Studies have shown that, when a prey is trapped, the pH in the picther fluid drops. This is considered a significant step for digestion and absorption of prey-derived nutrients. The lowering of pH or acidification is brought about by proton-pumps. In this study [PMID 11525511], three kinds of pumps were identified which are spatially distributed in the pitchers. Plasma-membrane (PM) H+-ATPase gene, NaPHA3, was considerably higher in the pitchers followed by the putative vacuolar H+-ATPase gene, NaVHA1, or the putative vacuolar H+-pyrophosphatase gene, NaV-HP1. Expression analysis showed that PM H+-ATPase gene, Na-PHA1, was seen in the head cells of digestive glands in the lower part of pitchers, where proton extrusion may occur [PMID 11525511]. Several other enzymes are reported in the pitcher fluids such as beta-D-xylosidase, beta-1,3-glucanase and chitinases. The exact sequence of biochemical digestion of prey is yet to be elucidated, here we have shown a metabolic cluster of reactions that have been characterized so far: a) proton pumps, and b) chitinases from pitchers of Nepenthes [PMID 18183948]. The chitinases are essential for the degradation of the hard chitin exteriors of the insect preys.
